Gut microbiome atlas model msp_1018: Valine, leucine and isoleucine biosynthesis
Organism: Candidatus Methanomethylophilus alvus / Methanoculleus sp. CAG:1088 (metagenomic species pangenome msp_1018)
13 reactions.
The model file names no subsystems; reactions are grouped by the subsystem or pathway that their identifiers have in BiGG, VMH, KEGG or MetaCyc, so a group may be only a fragment of its pathway.

reaction | equation | compartment | EC | gene rule | PMID
rxn00735 | NADH + CO2 + 2-Oxobutyrate <-> NAD + D-erythro-3-Methylmalate | cytosol | 1.1.1.85 | - | -
rxn02751 | H2O + Citraconate <-> D-erythro-3-Methylmalate | cytosol | - | - | -
rxn00904: L-Valine:pyruvate aminotransferase | Pyruvate + L-Valine <-> L-Alanine + 3-Methyl-2-oxobutanoate | cytosol | 2.6.1.66 | - | -
rxn00902: 3-Carboxy-3-hydroxy-4-methylpentanoate 3-methyl-2-oxobutanoate-lyase | H2O + Acetyl-CoA + 3-Methyl-2-oxobutanoate -> CoA + H+ + 2-Isopropylmalate | cytosol | 2.3.3.13, 4.1.3.12 | - | -
rxn02789: 2-Isopropylmalate hydro-lyase | 2-Isopropylmalate <-> H2O + 2-Isopropylmaleate | cytosol | 4.2.1.33 | - | -
rxn02811: 3-Isopropylmalate hydro-lyase | 3-Isopropylmalate <-> H2O + 2-Isopropylmaleate | cytosol | 4.2.1.33 | - | -
rxn02749: (R)-2-Methylmalate hydro-lyase | D-Citramalate <-> H2O + Citraconate | cytosol | 4.2.1.35 | - | -
rxn03062: 3-Isopropylmalate:NAD+ oxidoreductase | NAD + 3-Isopropylmalate <-> NADH + H+ + 2-isopropyl-3-oxosuccinate | cytosol | 1.1.1.85 | - | -
rxn03068: (R)-2,3-Dihydroxy-3-methylbutanoate:NADP+ oxidoreductase | NADPH + H+ + 2-Oxo-3-hydroxyisovalerate -> NADP + 2,3-Dihydroxy-isovalerate | cytosol | 1.1.1.86 | - | -
rxn08043: 2-aceto-2-hydroxybutanoate synthase | Pyruvate + H+ + 2-Oxobutyrate -> CO2 + 2-Aceto-2-hydroxybutanoate | cytosol | 4.1.3.18 | - | -
rxn03436: (S)-2-Aceto-2-hydroxybutanoate:NADP+ oxidoreductase (isomerizing) | 2-Aceto-2-hydroxybutanoate <-> (R)-3-Hydroxy-3-methyl-2-oxopentanoate | cytosol | 1.1.1.86, 5.4.99.3 | - | -
rxn03435: (R)-2,3-Dihydroxy-3-methylpentanoate:NADP+ oxidoreductase | NADPH + H+ + (R)-3-Hydroxy-3-methyl-2-oxopentanoate -> NADP + 2,3-Dihydroxy-3-methylvalerate | cytosol | 1.1.1.86 | - | -
rxn03437: (R)-2,3-Dihydroxy-3-methylpentanoate hydro-lyase | 2,3-Dihydroxy-3-methylvalerate -> H2O + 3MOP | cytosol | 4.2.1.9 | - | -